Metrifonate Action Pathway (SMP0126725, PW128329)

Organism: Homo sapiens
Category: Metabolite Pathway / Drug Action

Summary
Metrifonate is an acetylcholinesterase inhibitor, a prodrug that is non-enzymatically converted into its active form Dichlorvos. While binding to acetylcholinesterase it prevents the breakdown of acetylcholine, allowing the neurotransmitter to interact with the receptors that help aid memory and cognition in patients with dementia and alzheimer's disease.

Reactions among these elements
1. Acetylcholine  => Choline; enzyme: Acetylcholinesterase (ACHE), Choline O-acetyltransferase (CHAT)

Proteins
Acetylcholinesterase (ACHE, P22303); Vesicular acetylcholine transporter (SLC18A3, Q16572); High affinity choline transporter 1 (SLC5A7, Q9GZV3); Choline O-acetyltransferase (CHAT, P28329); Muscarinic acetylcholine receptor M1 (CHRM1, P11229)

Genes in the diagram
GNAQ, CACNB1

Compounds and other labels in the diagram
Acetic acid; Acetyl-CoA; Acetylcholine ; Activation; Calcium; Choline; Coenzyme A; Dichlorvos; Magnesium; Protein; Water

References
PMID 16625573, PMID 8094783, PMID 127517, PMID 1339386, PMID 12756141, PMID 1337937, PMID 11239002, PMID 2263619, PMID 8299725, PMID 1321501, PMID 15164053, PMID 9030575, PMID 9880589, PMID 10766861, PMID 10762351, PMID 9628818, PMID 10762541, PMID 9254841